Hydrogen sulfide biosynthesis in Streptosporangium canum

Class: Sulfur metabolism. Proteins placed by automatic annotation (unreviewed entries).

Sub-pathway: sulfite from sulfate
Step 1 of 3: sulfate adenylyltransferase (EC 2.7.7.4). Genes: cysN (SAMN05216275_123102, A0A1I3Z086)
  sulfate + ATP + H(+) = adenosine 5'-phosphosulfate + diphosphate [RHEA:18133]
Step 2 of 3: adenylyl-sulfate kinase (EC 2.7.1.25). Genes: cysC (SAMN05216275_12390, A0A1I3YZD9)
  adenosine 5'-phosphosulfate + ATP = 3'-phosphoadenylyl sulfate + ADP + H(+) [RHEA:24152]
